# Glutathione metabolism - Bombyx mori (domestic silkworm)
KEGG pathway bmor00480
Organism: Bombyx mori (domestic silkworm) (Eukaryotes > Animals > Insects > Lepidoptera)
Projected from a reference pathway through KEGG orthologs, so not all of it need apply to this organism.
Class: Metabolism > Metabolism of other amino acids

## Glutathione biosynthesis, glutamate => glutathione (module M00118, complete in this genome)
(1) L-Glutamate => gamma-L-Glutamyl-L-cysteine. ATP + L-Glutamate + L-Cysteine <=> ADP + Orthophosphate + gamma-L-Glutamyl-L-cysteine (R00894, EC 6.3.2.2). Catalysed by glutamate---cysteine ligase catalytic subunit: Gclc (101745128); glutamate---cysteine ligase regulatory subunit: Gclm (101741046).
(2) gamma-L-Glutamyl-L-cysteine => Glutathione. ATP + gamma-L-Glutamyl-L-cysteine + Glycine <=> ADP + Orthophosphate + Glutathione (R00497, EC 6.3.2.3). Catalysed by glutathione synthase: 101745237.

## Further reactions
gamma-L-Glutamyl-L-cysteine => L-Cysteine + 5-Oxoproline. gamma-L-Glutamyl-L-cysteine <=> 5-Oxoproline + L-Cysteine (R02743, EC 4.3.2.9). Catalysed by gamma-glutamylcyclotransferase: 101743698, 110385885.
5-Oxoproline => L-Glutamate. ATP + 5-Oxoproline + 2 H2O <=> ADP + Orthophosphate + L-Glutamate (R00251, EC 3.5.2.9). Catalysed by 5-oxoprolinase (ATP-hydrolysing): 101745413.
Glutathione => Cys-Gly + L-Glutamate. Glutathione + H2O <=> Cys-Gly + L-Glutamate (R00494, EC 3.4.19.13). Catalysed by gamma-glutamyltranspeptidase / glutathione hydrolase: 101741715; gamma-glutamyltranspeptidase / glutathione hydrolase / leukotriene-C4 hydrolase: 100862776, 101738819.
Cys-Gly => Glycine + L-Cysteine. Cys-Gly + H2O <=> L-Cysteine + Glycine (R00899, EC 3.4.11.1, 3.4.11.2). Catalysed by leucyl aminopeptidase: Dip-B (101742623); aminopeptidase N: 101744108, Apn2 (692370), 101737010, Apn4 (100127099), 101736750, Apn1 (692563), 101737565, 101745887, Apn3 (100127057); cytosol aminopeptidase: S-Lap (100141459), 110384731.
Glutathione disulfide <=> Glutathione. Pyrimidodiazepine + Glutathione disulfide + H2O <=> 6-Pyruvoyltetrahydropterin + 2 Glutathione (R03984, EC 1.5.4.1). Catalysed by pyrimidodiazepine synthase: GSTo1 (692819), GSTo3 (732973), GSTo2 (692941), GSTo4 (100141441).
Glutathione + L-Amino acid => (5-L-Glutamyl)-L-amino acid + Cys-Gly. Glutathione + L-Amino acid <=> Cys-Gly + (5-L-Glutamyl)-L-amino acid (R01262, EC 2.3.2.2). Catalysed by gamma-glutamyltranspeptidase / glutathione hydrolase: 101741715; gamma-glutamyltranspeptidase / glutathione hydrolase / leukotriene-C4 hydrolase: 100862776, 101738819.
(5-L-Glutamyl)-L-amino acid <=> 5-Oxoproline + L-Amino acid (R03749, EC 4.3.2.9). Catalysed by gamma-glutamylcyclotransferase: 101743698, 110385885.
Glutathione => Glutathione disulfide. Insulin + 2 Glutathione <=> Reduced insulin + Glutathione disulfide (R02824, EC 1.8.4.2). Catalysed by protein-disulfide reductase (glutathione): 101738456.
RX + Glutathione => R-S-Glutathione. RX + Glutathione <=> Halide + R-S-Glutathione (R03522, EC 2.5.1.18). Catalysed by glutathione S-transferase: GSTd1 (692678), GSTe1 (692684), 105841246, GSTe4 (100141440), gfzf (100141442), GSTt1 (100141443), GSTe3 (100141446), GSTd2 (692521), 101736583, GSTe2 (692998), GSTe6 (100141445), 101746194, GSTe5 (100141444), GSTd3 (693114), 119628323, 119629955; prostaglandin-H2 D-isomerase / glutathione transferase: GSTs1 (692631), GSTs2 (692543).
R-S-Glutathione => R-S-Cysteinylglycine + L-Glutamate. R-S-Glutathione + H2O <=> R-S-Cysteinylglycine + L-Glutamate (R03916, EC 2.3.2.2). Catalysed by gamma-glutamyltranspeptidase / glutathione hydrolase: 101741715; gamma-glutamyltranspeptidase / glutathione hydrolase / leukotriene-C4 hydrolase: 100862776, 101738819.
R-S-Cysteinylglycine => S-Substituted L-cysteine + Glycine. R-S-Cysteinylglycine + H2O <=> S-Substituted L-cysteine + Glycine (R04951, EC 3.4.11.1, 3.4.11.2). Catalysed by leucyl aminopeptidase: Dip-B; aminopeptidase N: 101744108, Apn2, 101737010, Apn4, 101736750, Apn1, 101737565, 101745887, Apn3; cytosol aminopeptidase: S-Lap, 110384731.
Glutathione => Glutathione disulfide. Protein dithiol + Glutathione disulfide <=> Protein disulfide + 2 Glutathione (R03915, EC 1.8.4.2). Catalysed by protein-disulfide reductase (glutathione): 101738456.
Glutathione <=> Cys-Gly + 5-Oxoproline (R11861, EC 4.3.2.7). Catalysed by glutathione-specific gamma-glutamylcyclotransferase: 101746090, 101738946.
Glutathione => Glutathione disulfide. 2 Glutathione + ROOH <=> Glutathione disulfide + H2O + ROH (R12578, EC 1.11.1.27). Catalysed by peroxiredoxin 6: Prx6a (692792).
Spermidine => Spermine. S-Adenosylmethioninamine + Spermidine <=> 5'-Methylthioadenosine + Spermine (R02869, EC 2.5.1.22). Catalysed by spermine synthase: Sms (101742636).
Tryparedoxin => Tryparedoxin disulfide. 2'-Deoxyribonucleoside diphosphate + Tryparedoxin disulfide + H2O <=> Ribonucleoside diphosphate + Tryparedoxin (R08363, EC 1.17.4.1). Catalysed by ribonucleoside-diphosphate reductase subunit M1: RnrL (101741714); ribonucleoside-diphosphate reductase subunit M2: RnrS (100873153).
Trypanothione => Trypanothione disulfide. 2'-Deoxyribonucleoside diphosphate + Trypanothione disulfide + H2O <=> Ribonucleoside diphosphate + Trypanothione (R08364, EC 1.17.4.1). Catalysed by ribonucleoside-diphosphate reductase subunit M1: RnrL; ribonucleoside-diphosphate reductase subunit M2: RnrS.
NADP+ => NADPH. Isocitrate + NADP+ <=> 2-Oxoglutarate + CO2 + NADPH + H+ (R00267, EC 1.1.1.42). Catalysed by isocitrate dehydrogenase: Idh (692823), 100101164.
NADP+ => NADPH. 6-Phospho-D-gluconate + NADP+ <=> D-Ribulose 5-phosphate + CO2 + NADPH + H+ (R01528, EC 1.1.1.44). Catalysed by 6-phosphogluconate dehydrogenase: Pgd (733113).
NADP+ => NADPH. beta-D-Glucose 6-phosphate + NADP+ <=> D-Glucono-1,5-lactone 6-phosphate + NADPH + H+ (R02736, EC 1.1.1.363, 1.1.1.49). Catalysed by glucose-6-phosphate 1-dehydrogenase: Zw (101746394).
L-Ornithine => Putrescine. L-Ornithine <=> Putrescine + CO2 (R00670, EC 4.1.1.17). Catalysed by ornithine decarboxylase: 732996.
Putrescine => Spermidine. S-Adenosylmethioninamine + Putrescine <=> 5'-Methylthioadenosine + Spermidine (R01920, EC 2.5.1.16). Catalysed by spermidine synthase: SpdS (101742094).
Cadaverine => Aminopropylcadaverine. S-Adenosylmethioninamine + Cadaverine <=> 5'-Methylthioadenosine + Aminopropylcadaverine (R08359, EC 2.5.1.16). Catalysed by spermidine synthase: SpdS.

## Modules complete in this genome
Glutathione biosynthesis, glutamate => glutathione (M00118)
